Organism: Pseudoramibacter porci. Proteins placed by automatic annotation (unreviewed entries).

Sub-pathway: IMP from 5-formamido-1-(5-phospho-D-ribosyl)imidazole-4-carboxamide
Step 1 of 1: IMP cyclohydrolase (EC 3.5.4.10); phosphoribosylaminoimidazolecarboxamide formyltransferase (EC 2.1.2.3). Genes: purH (FYJ52_07560, A0A7X2NGM7)
  IMP + H2O = 5-formamido-1-(5-phospho-D-ribosyl)imidazole-4-carboxamide [RHEA:18445]
  (6R)-10-formyltetrahydrofolate + 5-amino-1-(5-phospho-beta-D-ribosyl)imidazole-4-carboxamide = 5-formamido-1-(5-phospho-D-ribosyl)imidazole-4-carboxamide + (6S)-5,6,7,8-tetrahydrofolate [RHEA:22192]

Sub-pathway: N(1)-(5-phospho-D-ribosyl)glycinamide from 5-phospho-alpha-D-ribose 1-diphosphate
Step 1 of 2: amidophosphoribosyltransferase (EC 2.4.2.14). Genes: purF (FYJ52_02225, A0A7X2NEV7)
  5-phospho-beta-D-ribosylamine + L-glutamate + diphosphate = 5-phospho-alpha-D-ribose 1-diphosphate + L-glutamine + H2O [RHEA:14905]
Step 2 of 2: phosphoribosylamine--glycine ligase (EC 6.3.4.13). Genes: purD (FYJ52_07565, A0A7X2NGY2)
  5-phospho-beta-D-ribosylamine + glycine + ATP = N(1)-(5-phospho-beta-D-ribosyl)glycinamide + ADP + phosphate + H(+) [RHEA:17453]

Sub-pathway: N(2)-formyl-N(1)-(5-phospho-D-ribosyl)glycinamide from N(1)-(5-phospho-D-ribosyl)glycinamide (10-formyl THF route)
Step 1 of 1: phosphoribosylglycinamide formyltransferase 1 (EC 2.1.2.2). Genes: purN (FYJ52_07555, A0A7X2NGK1)
  N(1)-(5-phospho-beta-D-ribosyl)glycinamide + (6R)-10-formyltetrahydrofolate = N(2)-formyl-N(1)-(5-phospho-beta-D-ribosyl)glycinamide + (6S)-5,6,7,8-tetrahydrofolate + H(+) [RHEA:15053]

Sub-pathway: 5-amino-1-(5-phospho-D-ribosyl)imidazole from N(2)-formyl-N(1)-(5-phospho-D-ribosyl)glycinamide
Step 2 of 2: phosphoribosylformylglycinamidine cyclo-ligase (EC 6.3.3.1). Genes: purM (FYJ52_07550, A0A7X2NGR9)
  2-formamido-N(1)-(5-O-phospho-beta-D-ribosyl)acetamidine + ATP = 5-amino-1-(5-phospho-beta-D-ribosyl)imidazole + ADP + phosphate + H(+) [RHEA:23032]

Sub-pathway: 5-amino-1-(5-phospho-D-ribosyl)imidazole-4-carboxylate from 5-amino-1-(5-phospho-D-ribosyl)imidazole (N5-CAIR route)
Step 2 of 2: 5-(carboxyamino)imidazole ribonucleotide mutase (EC 5.4.99.18). Genes: purE (FYJ52_07545, A0A7X2NGV4)
  5-carboxyamino-1-(5-phospho-D-ribosyl)imidazole + H(+) = 5-amino-1-(5-phospho-D-ribosyl)imidazole-4-carboxylate [RHEA:13193]

Sub-pathway: 5-amino-1-(5-phospho-D-ribosyl)imidazole-4-carboxamide from 5-amino-1-(5-phospho-D-ribosyl)imidazole-4-carboxylate
Step 1 of 2: phosphoribosylaminoimidazolesuccinocarboxamide synthase (EC 6.3.2.6). Genes: purC (FYJ52_00900, A0A7X2NE91)
  5-amino-1-(5-phospho-D-ribosyl)imidazole-4-carboxylate + L-aspartate + ATP = (2S)-2-[5-amino-1-(5-phospho-beta-D-ribosyl)imidazole-4-carboxamido]succinate + ADP + phosphate + 2 H(+) [RHEA:22628]
Step 2 of 2: adenylosuccinate lyase (EC 4.3.2.2). Genes: FYJ52_09105 (A0A7X2NHI2)
  (2S)-2-[5-amino-1-(5-phospho-beta-D-ribosyl)imidazole-4-carboxamido]succinate = 5-amino-1-(5-phospho-beta-D-ribosyl)imidazole-4-carboxamide + fumarate [RHEA:23920]
  N(6)-(1,2-dicarboxyethyl)-AMP = fumarate + AMP [RHEA:16853]

Pathway: IMP biosynthesis via de novo pathway (purine metabolism) in Pseudoramibacter porci.
